Pathway: Non-homologous end-joining - Methylobacterium tardum
KEGG pathway mtad03450
Organism: Methylobacterium tardum (Prokaryotes > Bacteria > Alphaproteobacteria > Methylobacterium)
Genes are placed on KEGG's reference pathway by orthology. The organism may not use every step.
Class: Genetic Information Processing > Replication and repair

[Genes]
  M6G65_14695: Ku protein [K10979]
  ligD (M6G65_14690): DNA ligase D [K01971; EC 6.5.1.1]
